One subsystem of EMBL GEMs Bacillus clarkii DSM 8720, a genome-scale metabolic model of Bacillus clarkii DSM 8720: 5 reactions and 3 genes.
The model file names no subsystems; reactions are grouped by the subsystem or pathway that their identifiers have in BiGG, VMH, KEGG or MetaCyc, so a group may be only a fragment of its pathway.

- Allantoin + H2O → Allantoate + H+ in the cytosol. Allantoinase (EC 3.5.2.5), encoded by WP_078595226.1.
- NADH + 2 Nitric oxide + 2 O2 → H+ + NAD+ + 2 Nitrate in the cytosol. Nitric oxide dioxygenase (EC 1.14.12.17), encoded by WP_078596633.1.
- NADPH + 2 Nitric oxide + 2 O2 → H+ + NADP+ + 2 Nitrate in the cytosol. Nitric oxide dioxygenase (EC 1.14.12.17), encoded by WP_078596633.1.
- 3 Menaquinol 8 [cytosol] + 2 H+ [periplasm] + Nitrite [periplasm] → 3 Menaquinone 8 [cytosol] + 2 H2O [periplasm] + Ammonium [periplasm]. Nitrite Reductase (Menaquinole-8, periplasm), no gene assigned.
- 2 H+ + H2O + (-)-Ureidoglycolate → CO2 + Glyoxylate + 2 Ammonium in the cytosol. Ureidoglycolate hydrolase (EC 3.5.3.19), encoded by WP_078596780.1.

Genes: WP_078595226.1, WP_078596633.1, WP_078596780.1

Subsystem: Nitrogen metabolism